Arginine biosynthesis - Sporomusa rhizae
KEGG pathway srha00220
Organism: Sporomusa rhizae (Prokaryotes > Bacteria > other Bacillota > Sporomusa)
Derived from the reference map by orthology, which does not show that the pathway is active here.
Only part of this genome's gene assignments is listed here.
Class: Metabolism > Amino acid metabolism

Arginine biosynthesis, ornithine => arginine (module M00844, partly present):
1) Carbamoyl phosphate + L-Ornithine => L-Citrulline. Carbamoyl phosphate + L-Ornithine <=> Orthophosphate + L-Citrulline (R01398, EC 2.1.3.3). Catalysed by ornithine carbamoyltransferase: argF_1 (SRRS_04960).
2) L-Citrulline + L-Aspartate => N-(L-Arginino)succinate. ATP + L-Citrulline + L-Aspartate <=> AMP + Diphosphate + N-(L-Arginino)succinate (R01954, EC 6.3.4.5). Catalysed by argininosuccinate synthase: argG (SRRS_04970).
3) N-(L-Arginino)succinate => L-Arginine + Fumarate. Reaction R01086.
